Arginine biosynthesis - Actinotignum schaalii
KEGG pathway asg00220
Organism: Actinotignum schaalii (Prokaryotes > Bacteria > Actinomycetota > Actinotignum)
The steps and any description are KEGG's general ones. This genome's genes are matched to them by orthology.
Class: Metabolism > Amino acid metabolism

## Arginine biosynthesis, ornithine => arginine (module M00844, complete in this genome)
Step 1: Carbamoyl phosphate + L-Ornithine => L-Citrulline. Carbamoyl phosphate + L-Ornithine <=> Orthophosphate + L-Citrulline (R01398, EC 2.1.3.3). Catalysed by ornithine carbamoyltransferase: FB03_04680.
Step 2: L-Citrulline + L-Aspartate => N-(L-Arginino)succinate. ATP + L-Citrulline + L-Aspartate <=> AMP + Diphosphate + N-(L-Arginino)succinate (R01954, EC 6.3.4.5). Catalysed by argininosuccinate synthase: FB03_01650.
Step 3: N-(L-Arginino)succinate => L-Arginine + Fumarate. N-(L-Arginino)succinate <=> Fumarate + L-Arginine (R01086, EC 4.3.2.1). Catalysed by argininosuccinate lyase: FB03_01665.

## Further reactions
Ammonia => L-Glutamine. ATP + L-Glutamate + Ammonia <=> ADP + Orthophosphate + L-Glutamine (R00253, EC 6.3.1.2). Catalysed by glutamine synthetase: FB03_01280, FB03_01290.
Ammonia <=> Carbamoyl phosphate. ATP + Ammonia + HCO3- <=> ADP + Carbamoyl phosphate + H2O (R00150, EC 2.7.2.2). Catalysed by carbamate kinase: FB03_04675.
L-Glutamate <=> Ammonia. L-Glutamate + NADP+ + H2O <=> 2-Oxoglutarate + Ammonia + NADPH + H+ (R00248, EC 1.4.1.4). Catalysed by glutamate dehydrogenase (NADP+): FB03_05825.
2-Oxoglutarate => L-Glutamate. L-Aspartate + 2-Oxoglutarate <=> Oxaloacetate + L-Glutamate (R00355, EC 2.6.1.1). Catalysed by aspartate aminotransferase: FB03_04035.

## Modules complete in this genome
Arginine biosynthesis, ornithine => arginine (M00844)
